A KEGG organism pathway
Organism: Tuanshanicoccus yangjingiae (Prokaryotes > Bacteria > Bacilli > Tuanshanicoccus)
Projected from a reference pathway through KEGG orthologs, so not all of it need apply to this organism.
Only part of this genome's gene assignments is listed here.

[Genes]
JDW14_00140: undecaprenyl/decaprenyl-phosphate alpha-N-acetylglucosaminyl 1-phosphate transferase [K02851; EC 2.7.8.33, 2.7.8.35]

The pathway described above: O-Antigen repeat unit biosynthesis - Tuanshanicoccus yangjingiae
KEGG pathway tya00542
Class: Metabolism > Glycan biosynthesis and metabolism
